L-tryptophan biosynthesis in Weissella bombi

Class: Amino-acid biosynthesis. Proteins placed by automatic annotation (unreviewed entries).

Sub-pathway: L-tryptophan from chorismate
Step 2 of 5: anthranilate phosphoribosyltransferase (EC 2.4.2.18). Genes: trpD (GA0061074_10426, A0A1C4A683)
  N-(5-phospho-beta-D-ribosyl)anthranilate + diphosphate = 5-phospho-alpha-D-ribose 1-diphosphate + anthranilate [RHEA:11768]
Step 3 of 5: phosphoribosylanthranilate isomerase (EC 5.3.1.24). Genes: trpF (GA0061074_10428, A0A1C4A6B2)
  N-(5-phospho-beta-D-ribosyl)anthranilate = 1-(2-carboxyphenylamino)-1-deoxy-D-ribulose 5-phosphate [RHEA:21540]
Step 4 of 5: indole-3-glycerol-phosphate synthase (EC 4.1.1.48). Genes: trpC (GA0061074_10427, A0A1C4A609)
  1-(2-carboxyphenylamino)-1-deoxy-D-ribulose 5-phosphate + H(+) = (1S,2R)-1-C-(indol-3-yl)glycerol 3-phosphate + CO2 + H2O [RHEA:23476]
Step 5 of 5: tryptophan synthase (EC 4.2.1.20). Genes: trpB (GA0061074_10429, A0A1C4A6D9), trpA (GA0061074_10430, A0A1C4A6T8)
  (1S,2R)-1-C-(indol-3-yl)glycerol 3-phosphate + L-serine = D-glyceraldehyde 3-phosphate + L-tryptophan + H2O [RHEA:10532]
